Proteus mirabilis CYPM1

Carbohydrate-active enzymes of this genome, by CAZy family (locus or protein name [GenBank protein]).
Taxonomy ID: 584
Lineage: cellular organisms; Bacteria; Pseudomonadati; Pseudomonadota; Gammaproteobacteria; Enterobacterales; Morganellaceae; Proteus
Glycoside Hydrolases (GH) in 18 proteins; GlycosylTransferases (GT) in 30 proteins; Polysaccharide Lyases (PL) in 2 proteins; Carbohydrate Esterases (CE) in 2 proteins; Auxiliary Activitys (AA) in 1 proteins; Carbohydrate-Binding Modules (CBM) in 3 proteins

GH3
  AOC00_06770 [ALE21965.1]
GH4
  AOC00_15960 [ALE23603.1]
GH8
  AOC00_16940 [ALE23771.1]
GH23
  AOC00_11420 [ALE22795.1]
  AOC00_04345 (MltC) [ALE21542.1]
  AOC00_02830 [ALE21269.1]
  AOC00_07165 [ALE22038.1]
GH23+CBM50+CBM50
  AOC00_03885 [ALE21469.1]
GH32
  AOC00_12840 [ALE23046.1]
GH33
  AOC00_15890 [ALE23590.1]
GH65
  AOC00_04210 [ALE21527.1]
GH73
  AOC00_14535 [ALE23340.1]
  AOC00_10155 [ALE22581.1]
GH102
  AOC00_13440 (MltA) [ALE23151.1]
GH103
  AOC00_07755 [ALE22137.1]
GH105
  AOC00_12430 [ALE22973.1]
GH154
  AOC00_12495 [ALE22985.1]
GHnc
  AOC00_06730 [ALE21958.1]
GT2
  AOC00_00180 [ALE20803.1]
  AOC00_00480 [ALE20860.1]
  AOC00_07245 [ALE22054.1]
  AOC00_14190 [ALE23278.1]
  AOC00_12285 (BcsA) [ALE22946.1]
GT4
  AOC00_00145 [ALE20797.1]
  AOC00_00155 [ALE20799.1]
  AOC00_00190 [ALE20805.1]
  AOC00_00350 [ALE20836.1]
  AOC00_00195 [ALE20806.1]
  AOC00_00345 [ALE20835.1]
GT9
  AOC00_00215 [ALE20810.1]
  AOC00_00220 [ALE20811.1]
  AOC00_00200 [ALE20807.1]
  AOC00_00210 [ALE20809.1]
GT19
  AOC00_13270 (LpxB) [ALE23121.1]
GT26
  AOC00_01050 [ALE20955.1]
GT28
  AOC00_12145 (MurG) [ALE22918.1]
GT30
  AOC00_00185 [ALE20804.1]
GT51
  AOC00_03815 (MrcB) [ALE21457.1]
  AOC00_02665 (MtgA) [ALE21237.1]
  AOC00_11290 [ALE22770.1]
  AOC00_16535 (MrcA) [ALE23705.1]
GT56
  AOC00_01040 [ALE20953.1]
GT83
  AOC00_04140 [ALE21514.1]
GT119
  AOC00_04890 [ALE21634.1]
  AOC00_12150 [ALE22919.1]
GT120
  AOC00_01045 [ALE20954.1]
GT121
  AOC00_00165 [ALE20800.1]
GTnc
  AOC00_00150 [ALE20798.1]
PL8
  AOC00_12415 [ALE22970.1]
  AOC00_12420 [ALE22971.1]
CE9
  AOC00_12445 [ALE22976.1]
CE11
  AOC00_12115 (LpxC) [ALE23868.1]
AA10
  AOC00_14510 [ALE23335.1]
CBM50
  AOC00_07665 [ALE22123.1]
  AOC00_13070 (NlpD) [ALE23089.1]